Pentose phosphate pathway in Arenimonas metalli CF5-1

Class: Carbohydrate degradation. Proteins placed by automatic annotation (unreviewed entries).

Sub-pathway: D-ribose 5-phosphate from D-ribulose 5-phosphate (non-oxidative stage)
Step 1 of 1: ribose-5-phosphate isomerase (EC 5.3.1.6). Genes: rpiA (N787_08760, A0A091B489)
  aldehydo-D-ribose 5-phosphate = D-ribulose 5-phosphate [RHEA:14657]
